Fatty acid beta-oxidation in Oleiphilus messinensis

Class: Lipid metabolism. Proteins placed by automatic annotation (unreviewed entries).

Member: long-chain-acyl-CoA dehydrogenase (EC 1.3.8.8); medium-chain acyl-CoA dehydrogenase (EC 1.3.8.7). Genes: OLMES_5090 (A0A1Y0II52)
  a long-chain 2,3-saturated fatty acyl-CoA + oxidized [electron-transfer flavoprotein] + H(+) = a long-chain (2E)-enoyl-CoA + reduced [electron-transfer flavoprotein] [RHEA:17721]
  a medium-chain 2,3-saturated fatty acyl-CoA + oxidized [electron-transfer flavoprotein] + H(+) = a medium-chain (2E)-enoyl-CoA + reduced [electron-transfer flavoprotein] [RHEA:14477]
Member: acetyl-CoA C-acyltransferase (EC 2.3.1.16). Genes: fadA (OLMES_2514, A0A1Y0I7U2)
  an acyl-CoA + acetyl-CoA = a 3-oxoacyl-CoA + CoA [RHEA:21564]
Member: 3-hydroxyacyl-CoA dehydrogenase (EC 1.1.1.35). Genes: OLMES_2513 (A0A1Y0I7Z0), OLMES_3516 (A0A1Y0ICN7), OLMES_5091 (A0A1Y0IHP1)
  a (3S)-3-hydroxyacyl-CoA + NAD(+) = a 3-oxoacyl-CoA + NADH + H(+) [RHEA:22432]
Other members. Genes: OLMES_0204 (A0A1Y0I1M9)
